A KEGG organism pathway
Organism: Teleopsis dalmanni (Malaysian stalk-eyed fly) (Eukaryotes > Animals > Insects > Diptera)
The steps and any description are KEGG's general ones. This genome's genes are matched to them by orthology.

Reactions
Phosphatidylcholine <=> Arachidonate. Phosphatidylcholine + H2O <=> 1-Acyl-sn-glycero-3-phosphocholine + Arachidonate (R01317, EC 3.1.1.4). Catalysed by secretory phospholipase A2: 119667001, 119670127, GXIVsPLA2 (119672730), sPLA2 (119679910), 119680009; calcium-independent phospholipase A2: 119664171, iPLA2-VIA (119668293).
Prostaglandin H2 <=> Prostaglandin E2 (R02265, EC 5.3.99.3). Catalysed by microsomal prostaglandin-E synthase 2: Su(P) (119672284); cytosolic prostaglandin-E synthase: p23 (119679944).
Prostaglandin H2 <=> Prostaglandin D2 (R02266, EC 5.3.99.2). Catalysed by prostaglandin-H2 D-isomerase / glutathione transferase: GstS1 (119685720).
Leukotriene A4 => Leukotriene B4. Leukotriene A4 + H2O <=> Leukotriene B4 (R03057, EC 3.3.2.6). Catalysed by leukotriene-A4 hydrolase: 119669021, 119669022, 119687685.
Leukotriene C4 => Leukotriene D4. Leukotriene C4 + H2O <=> Leukotriene D4 + L-Glutamate (R09875, EC 3.4.19.14). Catalysed by gamma-glutamyltranspeptidase / glutathione hydrolase / leukotriene-C4 hydrolase: 119664851, 119670178, 119670179, 119670180, 119671732, 119671735, 119671736, 119671737.

This pathway is Arachidonic acid metabolism - Teleopsis dalmanni (Malaysian stalk-eyed fly).
KEGG pathway tda00590
Class: Metabolism > Lipid metabolism
